A KEGG organism pathway
Organism: Bubalus bubalis (water buffalo) (Eukaryotes > Animals > Mammals > Artiodactyla)
Genes are placed on KEGG's reference pathway by orthology. The organism may not use every step.

Reaction sequence 1 (genes listed for only part of it):
1) Heparan sulfate <=> (GlcA)2 (GlcN)1 (GlcNAc)1 (LIdoA)1 (S)4. Heparan sulfate + H2O <=> Heparan sulfate + G13034 (R07811, EC 3.2.1.166, 3.2.1.-). Catalysed by heparanase: HPSE (102395500); heparanase 2: HPSE2 (102407242).
2) (GlcA)2 (GlcN)1 (GlcNAc)1 (LIdoA)1 (S)4 => (GlcA)2 (GlcN)1 (GlcNAc)1 (LIdoA)1 (S)3. G13034 + H2O <=> G13035 + Sulfate (R07812, EC 3.1.6.13). Catalysed by iduronate 2-sulfatase: IDS (102410975).
3) (GlcA)2 (GlcN)1 (GlcNAc)1 (LIdoA)1 (S)3 => (GlcA)2 (GlcN)1 (GlcNAc)1 (S)3. G13035 + H2O <=> G13036 + L-Iduronic acid (R07813, EC 3.2.1.76). Catalysed by L-iduronidase: IDUA (102412202).
4) (GlcA)2 (GlcN)1 (GlcNAc)1 (S)3 => (GlcA)2 (GlcN)1 (GlcNAc)1 (S)2. G13036 + H2O <=> G13037 + Sulfate (R07814, EC 3.10.1.1). Catalysed by N-sulfoglucosamine sulfohydrolase: SGSH (102408571).
5) (GlcA)2 (GlcN)1 (GlcNAc)1 (S)2 => (GlcA)2 (GlcNAc)2 (S)2. Acetyl-CoA + G13037 <=> CoA + G13038 (R07815, EC 2.3.1.78). Catalysed by heparan-alpha-glucosaminide N-acetyltransferase: HGSNAT (102405713).
6) (GlcA)2 (GlcNAc)2 (S)2 => (GlcA)2 (GlcNAc)1 (S)2. G13038 + H2O <=> G13039 + N-Acetyl-D-glucosamine (R07816, EC 3.2.1.50). Catalysed by alpha-N-acetylglucosaminidase: NAGLU (102413028).
7) (GlcA)2 (GlcNAc)1 (S)2 => (GlcA)2 (GlcNAc)1 (S)1. Reaction R07817. No gene is listed for this step.
8) (GlcA)2 (GlcNAc)1 (S)1 => (GlcA)1 (GlcNAc)1 (S)1. G13040 + H2O <=> G09660 + D-Glucuronate (R07818, EC 3.2.1.31). Catalysed by beta-glucuronidase: 102398755, 102410676.
9) (GlcA)1 (GlcNAc)1 (S)1 => (GlcA)1 (GlcNAc)1. G09660 + H2O <=> G02632 + Sulfate (R07819, EC 3.1.6.14). Catalysed by N-acetylglucosamine-6-sulfatase: GNS (102402763).

Reaction sequence 2 (genes listed for only part of it):
1) Keratan sulfate => (Gal)2 (GlcNAc)2 (S)3. Reaction R07805. No gene is listed for this step.
2) (Gal)2 (GlcNAc)2 (S)3 => (Gal)2 (GlcNAc)2 (S)2. G01945 + H2O <=> G01977 + Sulfate (R07806, EC 3.1.6.4). Catalysed by N-acetylgalactosamine-6-sulfatase: GALNS (102408891).
3) (Gal)2 (GlcNAc)2 (S)2 => (Gal)1 (GlcNAc)2 (S)2. G01977 + H2O <=> G13073 + D-Galactose (R07807, EC 3.2.1.23). Catalysed by beta-galactosidase: GLB1 (102415995).
4) (Gal)1 (GlcNAc)2 (S)2 => (Gal)1 (GlcNAc)2 (S)1. G13073 + H2O <=> G13074 + Sulfate (R07808, EC 3.1.6.14). Catalysed by N-acetylglucosamine-6-sulfatase: GNS.
5) (Gal)1 (GlcNAc)2 (S)1 => (Gal)1 (GlcNAc)1 (S)1. G13074 + H2O <=> G01391 + N-Acetyl-D-glucosamine (R07809, EC 3.2.1.52). Catalysed by hexosaminidase: 102398732, 102407744, HEXA (102412255).
* Alternative to steps 4-5: (Gal)1 (GlcNAc)2 (S)2 => (Gal)1 (GlcNAc)1 (S)1. G13073 + H2O <=> G01391 + N-Acetyl-D-glucosamine 6-sulfate (R07810, EC 3.2.1.52). Catalysed by hexosaminidase: 102398732, 102407744, HEXA.

Reaction sequence 3 (genes listed for only part of it):
1) Dermatan sulfate => (GalNAc)2 (GlcA)1 (LIdoA)1 (S)3. Reaction R07820. No gene is listed for this step.
2) (GalNAc)2 (GlcA)1 (LIdoA)1 (S)3 => (GalNAc)2 (GlcA)1 (LIdoA)1 (S)2. G13041 + H2O <=> G13042 + Sulfate (R07821, EC 3.1.6.13). Catalysed by iduronate 2-sulfatase: IDS.
3) (GalNAc)2 (GlcA)1 (LIdoA)1 (S)2 => (GalNAc)2 (GlcA)1 (S)2. G13042 + H2O <=> G12336 + L-Iduronic acid (R07822, EC 3.2.1.76). Catalysed by L-iduronidase: IDUA.
4) (GalNAc)2 (GlcA)1 (S)2 => (GalNAc)2 (GlcA)1 (S)1. G12336 + H2O <=> G13043 + Sulfate (R07823, EC 3.1.6.12). Catalysed by arylsulfatase B: ARSB (102401475).
5) (GalNAc)2 (GlcA)1 (S)1 => DWA-2. G13043 + H2O <=> DWA-2 + N-Acetylgalactosamine (R07824, EC 3.2.1.35). Catalysed by hyaluronoglucosaminidase: HYAL1 (102389849), 102390497, HYAL2 (102390506), 102390833, SPAM1 (102411950), HYAL4 (102412607), HYAL3 (102415765).

Further reactions:
* (GalNAc)2 (GlcA)1 (S)2 => DWA-2. G12336 + H2O <=> DWA-2 + N-Acetylgalactosamine 4-sulfate (R07825, EC 3.2.1.35). Catalysed by hyaluronoglucosaminidase: HYAL1, 102390497, HYAL2, 102390833, SPAM1, HYAL4, HYAL3.
* Hyaluronic acid => (GlcA)2 (GlcNAc)2. Hyaluronic acid + H2O <=> Hyaluronic acid + G00526 (R10905, EC 3.2.1.35). Catalysed by hyaluronoglucosaminidase: HYAL1, 102390497, HYAL2, 102390833, SPAM1, HYAL4, HYAL3.
* (GlcA)2 (GlcNAc)2 => (GlcA)1 (GlcNAc)2. G00526 + H2O <=> G00711 + D-Glucuronate (R10830, EC 3.2.1.31). Catalysed by beta-glucuronidase: 102398755, 102410676.

Name of this pathway: Glycosaminoglycan degradation - Bubalus bubalis (water buffalo)
KEGG pathway bbub00531
Class: Metabolism > Glycan biosynthesis and metabolism

Modules complete in this genome:
* Dermatan sulfate degradation (M00076)
* Chondroitin sulfate degradation (M00077)
* Heparan sulfate degradation (M00078)
* Keratan sulfate degradation (M00079)
